Cobalamine/B12 biosynthesis in Spiractinospora alimapuensis VN6-2

Genome GCF_018437505.1 (Actinomycetota); 19 of 24 orthologous groups present.

- CysG, Uroporphyrinogen-III C-methyltransferase (COG0007; EC 2.1.1.107): J4H86_RS17200 (WP_236538792.1, 545 aa), J4H86_RS24750 (WP_236540730.1, 433 aa)
- CobF, Precorrin-2 methylase (COG2243; EC 2.1.1.130): J4H86_RS16800 (WP_236538698.1, 513 aa)
- CobJ, Precorrin-3B methylase (COG1010; EC 2.1.1.131): J4H86_RS16800 (WP_236538698.1, 513 aa)
- CobM, Precorrin-4 methylase (COG2875; EC 2.1.1.133;EC 2.1.1.271): J4H86_RS16815 (WP_236538703.1, 255 aa)
- CobK, Precorrin-6x reductase (COG2099; EC 1.3.1.54): J4H86_RS16805 (WP_236538701.1, 248 aa)
- CobL, Precorrin-6B methylase 1 (COG2241; EC 2.1.1.132): J4H86_RS16820 (WP_236538704.1, 413 aa)
- CobL, Precorrin-6B methylase 2 (COG2242; EC 2.1.1.132): J4H86_RS08620 (WP_236542979.1, 144 aa), J4H86_RS14815 (WP_236538073.1, 252 aa), J4H86_RS16820 (WP_236538704.1, 413 aa)
- CobH, Precorrin-8X methylmutase CbiC/CobH (COG2082; EC 5.4.99.61): J4H86_RS16795 (WP_236538697.1, 208 aa)
- CobB, Cobyrinic acid a,c-diamide synthase (COG1797; EC 6.3.5.9;EC6.3.5.11): J4H86_RS24725 (WP_236544160.1, 456 aa)
- CobN, Cobalamin biosynthesis protein CobN, Mg-chelatase (COG1429; EC 6.6.1.2): J4H86_RS24640 (WP_236540712.1, 1244 aa)
- BtuR, ATP:corrinoid adenosyltransferase (COG2109; EC 2.5.1.17): J4H86_RS24710 (WP_236540724.1, 200 aa)
- PduO, Cob(II)alamin adenosyltransferase (COG2096; EC 2.5.1.17): J4H86_RS11405 (WP_236543476.1, 198 aa)
- CobQ, Cobyric acid synthase (COG1492; EC 6.3.5.10): J4H86_RS24630 (WP_236540710.1, 509 aa)
- CbiB, Cobalamin biosynthesis protein CobD/CbiB (COG1270; EC 6.3.1.10): J4H86_RS24620 (WP_269134501.1, 326 aa)
- CobU, Adenosyl cobinamide kinase/adenosyl cobinamide phosphate guanylyltransferase (COG2087; EC 2.7.7.62;EC 2.7.1.156): J4H86_RS05635 (WP_236542443.1, 347 aa)
- CobS, Cobalamin synthase CobS (adenosylcobinamide-GDP ribazoletransferase) (COG0368; EC 2.7.8.26): J4H86_RS05640 (WP_236542444.1, 262 aa)
- SirB, Sirohydrochlorin ferrochelatase (COG2138; EC 4.99.1.3): J4H86_RS00780 (WP_236541270.1, 266 aa), J4H86_RS01305 (WP_236543859.1, 323 aa), J4H86_RS11685 (WP_236543526.1, 224 aa), J4H86_RS25915 (WP_236540925.1, 303 aa)
- CbiD, Cobalt-precorrin-5B methyltransferase (COG1903; EC 2.1.1.195): J4H86_RS16810 (WP_236538702.1, 358 aa)
- CobT, NaMN:DMB phosphoribosyltransferase (COG2038; EC 2.4.2.21): J4H86_RS24735 (WP_236540728.1, 722 aa)
Not found in this genome: CobT2 (COG4547), CobY (COG2266), CbiK (COG4822), CbiG (COG2073), CbiZ (COG1865)
